Pathway: Renin secretion - Mustela putorius furo (domestic ferret)
KEGG pathway mpuf04924
Organism: Mustela putorius furo (domestic ferret) (Eukaryotes > Animals > Mammals > Carnivora)
Genes are placed on KEGG's reference pathway by orthology. The organism may not use every step.
Class: Organismal Systems > Endocrine system

[Interactions and regulation (reference wiring, genes placed by orthology)]
  Key: -> activation, -| inhibition, => induced expression, =| repressed expression, --- binding, -+- dissociation, ..> indirect effect, -/- lost interaction, ... state change.
  L-Adrenaline -> ADRB2/GOT1L1
  ADRB2/GOT1L1 -> GNAS/106003427 [GNAS]
  GNAS/106003427 [GNAS] -> ADCY5/ADCY6
  ADCY5/ADCY6 -> 3',5'-Cyclic AMP
  3',5'-Cyclic AMP -> PRKACA/PRKACB
  PRKACA/PRKACB -> CREB1; KCNMA1
  CREB1 => REN
  L-Noradrenaline -> ADRB2/GOT1L1
  Prostaglandin E2 -> PTGER2/PTGER4
  PTGER2/PTGER4 -> GNAS/106003427 [GNAS]
  Adenosine -> ADORA1
  ADORA1 -> GNAI1/GNAI2/GNAI3
  GNAI1/GNAI2/GNAI3 -| ADCY5/ADCY6
  ADCYAP1 -> ADCYAP1R1
  ADCYAP1R1 -> GNAS/106003427 [GNAS]
  AQP1 -> PTGER2/PTGER4 (indirect effect)
  Calcium cation -| ADCY5/ADCY6
  EDN1/EDN2/EDN3 -> EDNRA
  EDNRA -> GNAQ
  EDNRA -| KCNJ2
  GNAQ -> PLCB2 group (PLCB2, PLCB1, PLCB4, PLCB3)
  PLCB2 group -> D-myo-Inositol 1,4,5-trisphosphate
  D-myo-Inositol 1,4,5-trisphosphate -> ITPR1/ITPR2/ITPR3
  AGTR1 -> Angiotensin II
  AGTR1 -> GNAQ
  Calcium cation -> PDE1A/PDE1B/PDE1C; CALM3 group (CALM3, CALML4, CALM2, CALML6, CALM1, 101681170 [CALM], 101681446 [CALM])
  CALM3 group -> PPP3CC group (PPP3CC, PPP3CB, PPP3CA, PPP3R2, PPP3R1)
  Nitric oxide -> GUCY1A2 group (GUCY1A2, GUCY1A1, GUCY1B1, 101674897 [GUCY1B])
  GUCY1A2 group -> 3',5'-Cyclic GMP
  3',5'-Cyclic GMP -| PDE3A/PDE3B
  NPPA -> NPR1
  NPR1 -> 3',5'-Cyclic GMP

[Genes]
  101676879: angiotensin-converting enzyme-like [K01283; EC 3.4.15.1]
  101677359: angiotensin-converting enzyme-like [K01283; EC 3.4.15.1]
  ACE (101677640): angiotensin-converting enzyme [K01283; EC 3.4.15.1]
  CTSB (101694438): cathepsin B [K01363; EC 3.4.22.1]
  REN (101694500): renin [K01380; EC 3.4.23.15]
  CALM3 (101674862): calmodulin [K02183]
  CALML4 (101674924): LOW QUALITY PROTEIN: calmodulin-like protein 4 [K02183]
  101681170: calmodulin-like [K02183]
  101681446: calmodulin-like protein 3 [K02183]
  CALM2 (101683659): calmodulin [K02183]
  CALML6 (101688912): calmodulin-like protein 6 isoform X1 [K02183]
  CALM1 (101691254): calmodulin [K02183]
  ADRB2 (101694145): beta-2 adrenergic receptor [K04142]
  GOT1L1 (101671853): adrenergic receptor beta-3 [K04143]
  AGTR1 (101685981): type-1 angiotensin II receptor [K04166]
  EDNRA (101687245): endothelin-1 receptor [K04197]
  PTGER2 (101688109): prostaglandin E2 receptor EP2 subtype [K04259]
  PTGER4 (101670371): prostaglandin E2 receptor EP4 subtype isoform X1 [K04261]
  ADORA1 (101682988): adenosine receptor A1 [K04265]
  PRKACA (101681986): cAMP-dependent protein kinase catalytic subunit alpha isoform X1 [K04345; EC 2.7.11.11]
  PRKACB (101692436): cAMP-dependent protein kinase catalytic subunit beta isoform X1 [K04345; EC 2.7.11.11]
  PPP3CC (101675854): serine/threonine-protein phosphatase 2B catalytic subunit gamma isoform isoform X1 [K04348; EC 3.1.3.16]
  PPP3CB (101675984): serine/threonine-protein phosphatase 2B catalytic subunit beta isoform isoform X1 [K04348; EC 3.1.3.16]
  PPP3CA (101682554): serine/threonine-protein phosphatase 2B catalytic subunit alpha isoform isoform X1 [K04348; EC 3.1.3.16]
  ADCYAP1R1 (101685827): pituitary adenylate cyclase-activating polypeptide type I receptor [K04587]
  GNAI1 (101674354): guanine nucleotide-binding protein G(i) subunit alpha-1 isoform X1 [K04630]
  GNAI2 (101687914): guanine nucleotide-binding protein G(i) subunit alpha-2 [K04630]
  GNAI3 (101691741): guanine nucleotide-binding protein G(k) subunit alpha [K04630]
  GNAS (101694142): guanine nucleotide-binding protein G(s) subunit alpha [K04632]
  106003427: guanine nucleotide-binding protein G(s) subunit alpha [K04632]
  GNAQ (101674115): guanine nucleotide-binding protein G(q) subunit alpha isoform X1 [K04634]
  CACNA1C (101679746): voltage-dependent L-type calcium channel subunit alpha-1C isoform X10 [K04850]
  CACNA1D (101669870): voltage-dependent L-type calcium channel subunit alpha-1D isoform X1 [K04851]
  CACNA1F (101689134): voltage-dependent L-type calcium channel subunit alpha-1F isoform X1 [K04853]
  CACNA1S (101688476): voltage-dependent L-type calcium channel subunit alpha-1S isoform X1 [K04857]
  KCNMA1 (101692757): potassium large conductance calcium-activated channel subfamily M alpha member 1 [K04936]
  ITPR1 (101677799): inositol 1,4,5-trisphosphate receptor type 1 isoform X1 [K04958]
  ITPR2 (101684131): inositol 1,4,5-trisphosphate receptor type 2 [K04959]
  ITPR3 (101688102): inositol 1,4,5-trisphosphate receptor type 3 [K04960]
  KCNJ2 (101692883): potassium inwardly-rectifying channel subfamily J member 2 [K04996]
  CLCA1 (101676098): calcium-activated chloride channel regulator 1 [K05027]
  CLCA2 (101679255): calcium-activated chloride channel regulator 2 [K05028]
  101675816: LOW QUALITY PROTEIN: calcium-activated chloride channel regulator 4 [K05030]
  EDN3 (101674065): endothelin-3 [K05227]
  ADCYAP1 (101691542): pituitary adenylate cyclase-activating polypeptide [K05262]
  PLCB2 (101673753): 1-phosphatidylinositol 4,5-bisphosphate phosphodiesterase beta-2 isoform X1 [K05858; EC 3.1.4.11]
  PLCB1 (101678347): 1-phosphatidylinositol 4,5-bisphosphate phosphodiesterase beta-1 isoform X2 [K05858; EC 3.1.4.11]
  PLCB4 (101679345): 1-phosphatidylinositol 4,5-bisphosphate phosphodiesterase beta-4 isoform X1 [K05858; EC 3.1.4.11]
  PLCB3 (101687768): 1-phosphatidylinositol 4,5-bisphosphate phosphodiesterase beta-3 [K05858; EC 3.1.4.11]
  CREB1 (101677618): cyclic AMP-responsive element-binding protein 1 isoform X1 [K05870]
  PPP3R2 (101675380): calcineurin subunit B type 2 [K06268]
  PPP3R1 (101688800): calcineurin subunit B type 1 [K06268]
  ADCY5 (101673819): adenylate cyclase type 5 [K08045; EC 4.6.1.1]
  ADCY6 (101676713): adenylate cyclase type 6 [K08046; EC 4.6.1.1]
  AGT (101675397): angiotensinogen [K09821]
  AQP1 (101685241): aquaporin-1 [K09864]
  GUCY1A2 (101670675): guanylate cyclase soluble subunit alpha-2 [K12318; EC 4.6.1.2]
  GUCY1A1 (101690428): guanylate cyclase soluble subunit alpha-3 [K12318; EC 4.6.1.2]
  101674897: guanylate cyclase soluble subunit beta-2-like [K12319; EC 4.6.1.2]
  GUCY1B1 (101691853): guanylate cyclase soluble subunit beta-1 isoform X1 [K12319; EC 4.6.1.2]
  NPR1 (101689229): atrial natriuretic peptide receptor 1 isoform X2 [K12323; EC 4.6.1.2]
  NPPA (101693245): natriuretic peptide A [K12334]
  PDE3B (101693738): cGMP-inhibited 3',5'-cyclic phosphodiesterase B [K13296; EC 3.1.4.17]
  PDE1A (101670093): calcium/calmodulin-dependent 3',5'-cyclic nucleotide phosphodiesterase 1A [K13755; EC 3.1.4.17]
  PDE1B (101683760): calcium/calmodulin-dependent 3',5'-cyclic nucleotide phosphodiesterase 1B isoform X1 [K13755; EC 3.1.4.17]
  PDE1C (101689839): calcium/calmodulin-dependent 3',5'-cyclic nucleotide phosphodiesterase 1C isoform X1 [K13755; EC 3.1.4.17]
  ORAI1 (101689903): calcium release-activated calcium channel protein 1 isoform X1 [K16056]
  EDN1 (101687894): endothelin-1 [K16366]
  EDN2 (101689173): endothelin-2 [K16367]
  PDE3A (101691775): cGMP-inhibited 3',5'-cyclic phosphodiesterase A isoform X1 [K19021; EC 3.1.4.17]
  PRKG2 (101673181): cGMP-dependent protein kinase 2 isoform X1 [K19477; EC 2.7.11.12]
